A KEGG organism pathway
Organism: Hemicordylus capensis (graceful crag lizard) (Eukaryotes > Animals > Reptiles > Squamata)
The steps and any description are KEGG's general ones. This genome's genes are matched to them by orthology.

Interactions and regulation (reference wiring, genes placed by orthology):
- Leukotriene B4/8(S)-HETE activates PPARA by phosphorylation.
- 9-cis-Retinoic acid activates RXRA/RXRB/RXRG by phosphorylation.
- The complex of PPARA + RXRA/RXRB/RXRG induces expression of HMGCS2/HMGCS1, APOA1, 128337315 [APOA2], PLTP, ME1/ME3, SCD5/SCD, 128339343 [FADS2], 128325349 [CYP7A1], 128330313 [CYP8B1] group (128330313 [CYP8B1], 128330314 [CYP8B1], 128330315 [CYP8B1], 128331371 [CYP8B1], 128331373 [CYP8B1], 128331374 [CYP8B1], 128331751 [CYP8B1], 128331752 [CYP8B1]), NR1H3, DBI, FABP1, SLC27A4/SLC27A1, LPL, ACSL1 group (ACSL1, ACSL4, ACSL6, ACSL3, ACSL5, ACSBG1, ACSBG2), EHHADH, ACAA1, SCP2, ACOX3/ACOX1/ACOX2, CPT1C/CPT1A/CPT1B, CPT2/SPATA9, ACADM and ANGPTL4.
- The complex of PPARD + RXRA/RXRB/RXRG induces expression of FABP3, CPT1C/CPT1A/CPT1B, ACADL/128340325 [ACADL], LPL, ACOX3/ACOX1/ACOX2, ANGPTL4, ILK, PDPK1 and UBB/UBC/128335992 [UBB_C].
- 9(S)-HODE/13(S)-HODE activates PPARG by phosphorylation.
- The complex of PPARG + RXRA/RXRB/RXRG induces expression of SCD5/SCD, NR1H3, 128340098 [CYP27A1]/128340957 [CYP27A1], SLC27A4/SLC27A1, CD36, LPL, 128341832 [OLR1], ACSL1 group, CPT1C/CPT1A/CPT1B, ANGPTL4, PLIN1/PLIN2, 128324424 [FABP4], 128351966 [ADIPOQ], SORBS1, 128348708 [MMP1]/128350400 [MMP1], PCK1/PCK2, 128346206 [AQP7] and GK/128337313 [glpK].

Genes:
- ME1 (128341057): NADP-dependent malic enzyme isoform X1 [K00029; EC 1.1.1.40]
- ME3 (128349680): NADP-dependent malic enzyme, mitochondrial isoform X1 [K00029; EC 1.1.1.40]
- ACOX3 (128327754): peroxisomal acyl-coenzyme A oxidase 3 isoform X1 [K00232; EC 1.3.3.6]
- ACOX1 (128346253): peroxisomal acyl-coenzyme A oxidase 1 isoform X1 [K00232; EC 1.3.3.6]
- ACADM (128323715): medium-chain specific acyl-CoA dehydrogenase, mitochondrial isoform X1 [K00249; EC 1.3.8.7]
- ACADL (128340256): long-chain specific acyl-CoA dehydrogenase, mitochondrial isoform X1 [K00255; EC 1.3.8.8]
- 128340325: long-chain specific acyl-CoA dehydrogenase, mitochondrial-like isoform X1 [K00255; EC 1.3.8.8]
- 128340098: sterol 26-hydroxylase, mitochondrial-like isoform X1 [K00488; EC 1.14.15.15]
- 128340957: sterol 26-hydroxylase, mitochondrial-like [K00488; EC 1.14.15.15]
- 128325349: cytochrome P450 7A1 isoform X1 [K00489; EC 1.14.14.23]
- SCD5 (128326069): stearoyl-CoA desaturase 5 [K00507; EC 1.14.19.1]
- SCD (128350220): stearoyl-CoA desaturase [K00507; EC 1.14.19.1]
- 128337313: glycerol kinase-like [K00864; EC 2.7.1.30]
- GK (128350813): glycerol kinase isoform X1 [K00864; EC 2.7.1.30]
- LPL (128345039): lipoprotein lipase isoform X1 [K01059; EC 3.1.1.34]
- 128348708: interstitial collagenase-like [K01388; EC 3.4.24.7]
- 128350400: interstitial collagenase-like [K01388; EC 3.4.24.7]
- PCK1 (128322723): phosphoenolpyruvate carboxykinase, cytosolic [GTP] [K01596; EC 4.1.1.32]
- PCK2 (128330381): phosphoenolpyruvate carboxykinase [GTP], mitochondrial [K01596; EC 4.1.1.32]
- HMGCS2 (128323961): hydroxymethylglutaryl-CoA synthase, mitochondrial isoform X1 [K01641; EC 2.3.3.10]
- HMGCS1 (128344870): hydroxymethylglutaryl-CoA synthase, cytoplasmic isoform X1 [K01641; EC 2.3.3.10]
- ACSL1 (128328170): long-chain-fatty-acid--CoA ligase 1 isoform X1 [K01897; EC 6.2.1.3]
- ACSL4 (128335372): long-chain-fatty-acid--CoA ligase 4 isoform X1 [K01897; EC 6.2.1.3]
- ACSL6 (128345236): long-chain-fatty-acid--CoA ligase 6 isoform X1 [K01897; EC 6.2.1.3]
- ACSL3 (128349783): fatty acid CoA ligase Acsl3 isoform X1 [K01897; EC 6.2.1.3]
- ACSL5 (128352045): long-chain-fatty-acid--CoA ligase 5 [K01897; EC 6.2.1.3]
- PPARD (128322929): peroxisome proliferator-activated receptor delta [K04504]
- SORBS1 (128349885): sorbin and SH3 domain containing protein 1 [K06086]
- CD36 (128328188): platelet glycoprotein 4 [K06259]
- ILK (128350067): integrin-linked protein kinase isoform X1 [K06272; EC 2.7.11.1]
- PDPK1 (128336671): 3-phosphoinositide-dependent protein kinase 1 [K06276; EC 2.7.11.1]
- PPARA (128327031): peroxisome proliferator-activated receptor alpha isoform X1 [K07294]
- 128351966: adiponectin [K07296]
- 128330313: 7-alpha-hydroxycholest-4-en-3-one 12-alpha-hydroxylase-like [K07431; EC 1.14.14.139]
- 128330314: 7-alpha-hydroxycholest-4-en-3-one 12-alpha-hydroxylase-like [K07431; EC 1.14.14.139]
- 128330315: 7-alpha-hydroxycholest-4-en-3-one 12-alpha-hydroxylase-like [K07431; EC 1.14.14.139]
- 128331371: 7-alpha-hydroxycholest-4-en-3-one 12-alpha-hydroxylase-like [K07431; EC 1.14.14.139]
- 128331373: 7-alpha-hydroxycholest-4-en-3-one 12-alpha-hydroxylase-like [K07431; EC 1.14.14.139]
- 128331374: 7-alpha-hydroxycholest-4-en-3-one 12-alpha-hydroxylase-like [K07431; EC 1.14.14.139]
- 128331751: 7-alpha-hydroxycholest-4-en-3-one 12-alpha-hydroxylase-like [K07431; EC 1.14.14.139]
- 128331752: 7-alpha-hydroxycholest-4-en-3-one 12-alpha-hydroxylase-like [K07431; EC 1.14.14.139]
- ACAA1 (128329320): 3-ketoacyl-CoA thiolase, peroxisomal isoform X1 [K07513; EC 2.3.1.16]
- EHHADH (128351913): peroxisomal bifunctional enzyme isoform X1 [K07514; EC 4.2.1.17, 1.1.1.35, 5.3.3.8]
- RXRA (128338986): retinoic acid receptor RXR-alpha isoform X1 [K08524]
- RXRB (128343502): retinoic acid receptor RXR-beta isoform X1 [K08525]
- RXRG (128323738): retinoic acid receptor RXR-gamma isoform X1 [K08526]
- PPARG (128341701): peroxisome proliferator-activated receptor gamma [K08530]
- NR1H3 (128340430): liver X receptor alpha [K08536]
- SLC27A4 (128338979): solute carrier family 27 (fatty acid transporter), member 1/4 [K08745; EC 6.2.1.-]
- SLC27A1 (128346232): solute carrier family 27 (fatty acid transporter), member 1/4 [K08745; EC 6.2.1.-]
- 128330097: long-chain fatty acid transport protein 2-like isoform X1 [K08746; EC 6.2.1.-, 6.2.1.3]
- 128330098: long-chain fatty acid transport protein 2-like [K08746; EC 6.2.1.-, 6.2.1.3]
- SLC27A2 (128335210): solute carrier family 27 (fatty acid transporter), member 6 [K08749]
- SLC27A6 (128343189): solute carrier family 27 (fatty acid transporter), member 6 [K08749]
- FABP1 (128331454): fatty acid-binding protein 1, liver [K08750]
- FABP2 (128327807): fatty acid-binding protein 2, intestinal [K08751]
- FABP3 (128332687): fatty acid-binding protein, heart [K08752]
- 128324424: fatty acid-binding protein 4, adipocyte [K08753]
- 128324028: fatty acid-binding protein 5, epidermal [K08754]
- FABP5 (128325217): fatty acid-binding protein 5, epidermal [K08754]
- FABP6 (128341764): fatty acid-binding protein 6, ileal (gastrotropin) [K08755]
- FABP7 (128339651): fatty acid-binding protein 7, brain [K08756]
- APOA1 (128333899): apolipoprotein A-I [K08757]
- 128337315: apolipoprotein A-II-like [K08758]
- PLTP (128323894): phospholipid transfer protein [K08761]
- DBI (128349556): diazepam-binding inhibitor (GABA receptor modulator, acyl-CoA-binding protein) [K08762]
- 128341832: oxidized low-density lipoprotein receptor 1-like isoform X1 [K08763]
- SCP2 (128322732): sterol carrier protein 2 isoform X1 [K08764; EC 2.3.1.176]
- CPT1C (128329829): carnitine O-palmitoyltransferase 1, brain isoform [K08765; EC 2.3.1.21]
- CPT1A (128342491): carnitine O-palmitoyltransferase 1, liver isoform isoform X1 [K08765; EC 2.3.1.21]
- CPT2 (128323651): carnitine O-palmitoyltransferase 2, mitochondrial isoform X1 [K08766; EC 2.3.1.21]
- SPATA9 (128343506): spermatogenesis-associated protein 9 isoform X1 [K08766; EC 2.3.1.21]
- ANGPTL4 (128347989): angiopoietin-related protein 4 [K08767]
- PLIN1 (128335020): perilipin-1 [K08768]
- UBB (128335927): polyubiquitin-B [K08770]
- 128335992: polyubiquitin-C [K08770]
- UBC (128337883): polyubiquitin-C [K08770]
- 128346206: aquaporin-7 [K08771]
- ACOX2 (128344586): peroxisomal acyl-coenzyme A oxidase 2 isoform X1 [K10214; EC 1.17.99.3]
- 128339343: acyl-CoA 6-desaturase-like [K10226; EC 1.14.19.3]
- ACSBG1 (128335102): long-chain-fatty-acid--CoA ligase ACSBG1 isoform X1 [K15013; EC 6.2.1.3]
- ACSBG2 (128346968): long-chain-fatty-acid--CoA ligase ACSBG2 isoform X1 [K15013; EC 6.2.1.3]
- PLIN2 (128343263): perilipin-2 isoform X1 [K17284]
- CPT1B (128327350): carnitine O-palmitoyltransferase 1, muscle isoform isoform X1 [K19523; EC 2.3.1.21]

Name of this pathway: PPAR signaling pathway - Hemicordylus capensis (graceful crag lizard)
KEGG pathway hcg03320
Class: Organismal Systems > Endocrine system

Peroxisome proliferator-activated receptors (PPARs) are nuclear hormone receptors that are activated by fatty acids and their derivatives. PPAR has three subtypes (PPARalpha, beta/delta, and gamma) showing different expression patterns in vertebrates. Each of them is encoded in a separate gene and binds fatty acids and eicosanoids. PPARalpha plays a role in the clearance of circulating or cellular lipids via the regulation of gene expression involved in lipid metabolism in liver and skeletal muscle. PPARbeta/delta is involved in lipid oxidation and cell proliferation. PPARgamma promotes adipocyte differentiation to enhance blood glucose uptake.
